A KEGG organism pathway
Organism: Phlebotomus papatasi (Eukaryotes > Animals > Insects > Diptera)
Projected from a reference pathway through KEGG orthologs, so not all of it need apply to this organism.
Only part of this genome's gene assignments is listed here.

[Genes]
* 129802256: insulin-degrading enzyme-like [K01408; EC 3.4.24.56]
* Lerp (129806022): insulin-like growth factor 2 receptor [K06564]

The pathway described above: Virion - Herpesvirus - Phlebotomus papatasi
KEGG pathway ppap03266
Class: Genetic Information Processing > Information processing in viruses
